Heme biosynthesis in Halotalea alkalilenta IHB B 13600

Genome GCF_001648175.1 (Gammaproteobacteria); 12 of 14 orthologous groups present.

- GlnS, Glutamyl-tRNA synthetase (COG0008; EC 6.1.1.17): A5892_RS00075 (WP_064121058.1, 303 aa), A5892_RS09700 (WP_064122631.1, 559 aa), A5892_RS14340 (WP_064123376.1, 494 aa)
  tRNA(Glu) + L-glutamate + ATP = L-glutamyl-tRNA(Glu) + AMP + diphosphate
- HemA, Glutamyl-tRNA reductase (COG0373; EC 1.2.1.70): A5892_RS08355 (WP_064122419.1, 449 aa)
  (S)-4-amino-5-oxopentanoate + tRNA(Glu) + NADP(+) = L-glutamyl-tRNA(Glu) + NADPH + H(+)
- HemL, Glutamate-1-semialdehyde aminotransferase (COG0001; EC 5.4.3.8): A5892_RS02200 (WP_064121401.1, 426 aa)
  (S)-4-amino-5-oxopentanoate = 5-aminolevulinate
- HemB, Delta-aminolevulinic acid dehydratase (porphobilinogen synthase) (COG0113; EC 4.2.1.24): A5892_RS16535 (WP_064124567.1, 324 aa)
  2 5-aminolevulinate = porphobilinogen + 2 H2O + H(+)
- HemC, Porphobilinogen deaminase (COG0181; EC 2.5.1.61): A5892_RS04280 (WP_064121749.1, 317 aa)
  4 porphobilinogen + H2O = hydroxymethylbilane + 4 NH4(+)
- HemD, Uroporphyrinogen-III synthase (COG1587; EC 4.2.1.75): A5892_RS04285 (WP_064121750.1, 248 aa)
  hydroxymethylbilane = uroporphyrinogen III + H2O
- HemE, Uroporphyrinogen-III decarboxylase (COG0407; EC 4.1.1.37): A5892_RS03695 (WP_064121653.1, 353 aa)
  uroporphyrinogen III + 4 H(+) = coproporphyrinogen III + 4 CO2
- HemF, Coproporphyrinogen III oxidase, oxygen-dependent (COG0408; EC 1.3.3.3): A5892_RS17430 (WP_064123867.1, 320 aa)
  coproporphyrinogen III + O2 + 2 H(+) = protoporphyrinogen IX + 2 CO2 + 2 H2O
- HemN, Coproporphyrinogen III oxidase, SAM-dependent (COG0635; EC 1.3.98.3): A5892_RS02365 (WP_064121431.1, 400 aa), A5892_RS14365 (WP_064123378.1, 461 aa)
  coproporphyrinogen III + 2 S-adenosyl-L-methionine = protoporphyrinogen IX + 2 5'-deoxyadenosine + 2 L-methionine + 2 CO2
- FldA, Protoporphyrinogen IX dehydrogenase (menaquionone) (COG0716; EC 1.3.5.3): A5892_RS00570 (WP_064121134.1, 163 aa), A5892_RS11590 (WP_064122931.1, 148 aa)
  protoporphyrinogen IX + 3 a quinone = protoporphyrin IX + 3 a quinol
- HemJ, Protoporphyrinogen oxidase HemJ (COG1981; EC 1.3.99.-): A5892_RS02185 (WP_064121398.1, 143 aa)
- HemH, Protoheme ferro-lyase (ferrochelatase) (COG0276; EC 4.99.1.1): A5892_RS14745 (WP_064123436.1, 329 aa)
Not found in this genome: HemY (COG1232), CysG2 (COG1648)
